Bacteroides sp. BFG-257
=======================

Carbohydrate-active enzymes of this genome, by CAZy family (locus or protein name [GenBank protein]).
Taxonomy ID: 2972761
Lineage: cellular organisms; Bacteria; Pseudomonadati; FCB group; Bacteroidota/Chlorobiota group; Bacteroidota; Bacteroidia; Bacteroidales; Bacteroidaceae; Bacteroides; unclassified Bacteroides
Glycoside Hydrolases (GH) in 314 proteins; GlycosylTransferases (GT) in 95 proteins; Polysaccharide Lyases (PL) in 26 proteins; Carbohydrate Esterases (CE) in 29 proteins; Carbohydrate-Binding Modules (CBM) in 46 proteins

GH2
  NXV86_03930 [UVO99179.1]
  NXV86_05525 [UVO99461.1]
  NXV86_25125 [UVO98058.1]
  NXV86_10120 [UVP00260.1]
  NXV86_16885 [UVO96652.1]
  NXV86_05080 [UVO99390.1]
  NXV86_08665 [UVP00815.1]
  NXV86_14120 [UVO96187.1]
  NXV86_05145 [UVO99400.1]
  NXV86_02835 [UVO98993.1]
  NXV86_03610 [UVP00784.1]
  NXV86_07355 [UVO99783.1]
  NXV86_03665 [UVO99133.1]
  NXV86_23790 [UVO97828.1]
  NXV86_23735 [UVP00910.1]
  NXV86_06190 (fragment) [UVO99586.1]
  NXV86_10110 [UVP00258.1]
  NXV86_21220 [UVO97389.1]
  NXV86_10130 [UVP00262.1]
  NXV86_00225 [UVO98535.1]
  NXV86_06900 [UVO99709.1]
  NXV86_06155 [UVO99579.1]
  NXV86_24345 [UVO97926.1]
  NXV86_01155 [UVO98694.1]
  NXV86_16695 [UVO96621.1]
  NXV86_13195 [UVO96020.1]
GH3
  NXV86_02100 [UVO98863.1]
  NXV86_24340 [UVO97925.1]
  NXV86_01650 (BglX) [UVO98782.1]
  NXV86_02860 [UVO98998.1]
  NXV86_02065 [UVO98856.1]
  NXV86_02840 [UVO98994.1]
  NXV86_01655 [UVO98783.1]
  NXV86_04025 [UVO99197.1]
  NXV86_02105 [UVO98864.1]
  NXV86_04975 [UVO99371.1]
  NXV86_04605 [UVO99303.1]
  NXV86_08580 [UVO99999.1]
  NXV86_08090 (BglX) [UVO99915.1]
  NXV86_13355 (BglX) [UVO96048.1]
  NXV86_10115 [UVP00259.1]
  NXV86_14100 [UVO96185.1]
  NXV86_10155 [UVP00267.1]
GH5
  NXV86_13035 [UVP00763.1]
  NXV86_08560 [UVO99996.1]
  NXV86_04610 [UVO99304.1]
  NXV86_02045 [UVO98852.1]
  NXV86_08555 [UVO99995.1]
  NXV86_02050 [UVO98853.1]
GH5+GH43+CBM91
  NXV86_06005 [UVO99552.1]
GH8
  NXV86_07275 (fragment) [UVO99771.1]
  NXV86_13050 [UVP00765.1]
GH10
  NXV86_24040 (fragment) [UVO97871.1]
GH10+CBM4+CBM4+GH10
  NXV86_13135 [UVO96009.1]
GH10+CBM48+CEnc
  NXV86_01195 [UVO98702.1]
GH10+GH43+CBM91
  NXV86_13115 [UVO96005.1]
GH13
  NXV86_13755 [UVO96124.1]
  NXV86_20425 [UVO97260.1]
  NXV86_20445 [UVO97263.1]
  NXV86_04085 [UVO99207.1]
  NXV86_25660 [UVO98152.1]
GH16
  NXV86_00310 [UVO98549.1]
  NXV86_13350 (fragment) [UVO96047.1]
GH18
  NXV86_26675 [UVO98332.1]
  NXV86_15870 [UVO96485.1]
  NXV86_09185 [UVP00098.1]
  NXV86_12790 [UVP00721.1]
  NXV86_12890 [UVP00739.1]
GH20
  NXV86_09160 [UVP00094.1]
  NXV86_01090 [UVP00767.1]
  NXV86_13310 [UVO96040.1]
  NXV86_02670 [UVO98962.1]
  NXV86_09155 [UVP00093.1]
  NXV86_03615 [UVO99124.1]
GH23
  NXV86_24945 [UVO98025.1]
GH23+CBM50
  NXV86_11140 [UVP00439.1]
GH25
  NXV86_24285 [UVO97915.1]
GH26
  NXV86_13085 [UVO95999.1]
  NXV86_13070 [UVO95996.1]
  NXV86_07350 [UVO99782.1]
  NXV86_02010 [UVO98846.1]
GH26+CBM112+GH26
  NXV86_02020 [UVO98848.1]
GH27
  NXV86_14190 [UVO96200.1]
  NXV86_23020 [UVO97698.1]
GH28
  NXV86_03515 [UVO99109.1]
  NXV86_03535 [UVO99113.1]
  NXV86_01255 [UVO98713.1]
  NXV86_11715 [UVP00533.1]
  NXV86_02520 [UVO98933.1]
  NXV86_03435 [UVO99097.1]
  NXV86_25370 [UVO98105.1]
  NXV86_14650 [UVO96282.1]
  NXV86_00190 [UVO98530.1]
  NXV86_23930 [UVO97851.1]
  NXV86_02485 [UVO98927.1]
  NXV86_25355 [UVO98102.1]
  NXV86_16790 [UVO96636.1]
  NXV86_16460 [UVO96586.1]
  NXV86_07615 [UVO99828.1]
GH29
  NXV86_23780 [UVP00912.1]
  NXV86_07220 [UVO99761.1]
  NXV86_26750 [UVO98347.1]
  NXV86_07260 [UVO99768.1]
GH30
  NXV86_02815 [UVO98989.1]
  NXV86_04615 [UVO99305.1]
  NXV86_24045 [UVO97872.1]
  NXV86_04505 [UVO99285.1]
  NXV86_05520 [UVO99460.1]
  NXV86_05530 [UVO99462.1]
  NXV86_05490 [UVO99457.1]
GH31
  NXV86_06225 [UVP00800.1]
  NXV86_25345 [UVO98100.1]
  NXV86_06200 [UVP00799.1]
  NXV86_19420 [UVO97085.1]
  NXV86_08570 [UVO99998.1]
  NXV86_10085 [UVP00253.1]
GH32
  NXV86_04965 [UVO99369.1]
  NXV86_26085 [UVO98229.1]
  NXV86_26105 [UVO98232.1]
  NXV86_04970 [UVO99370.1]
GH33
  NXV86_03325 [UVO99079.1]
GH35
  NXV86_13130 [UVO96008.1]
GH36
  NXV86_25995 [UVO98214.1]
  NXV86_09270 [UVP00115.1]
  NXV86_07060 [UVO99736.1]
  NXV86_25340 [UVO98099.1]
  NXV86_21370 [UVO97416.1]
  NXV86_20080 [UVO97201.1]
GH38
  NXV86_02775 [UVO98981.1]
  NXV86_08660 [UVP00015.1]
GH42
  NXV86_12640 [UVP00694.1]
GH43
  NXV86_05035 [UVO99383.1]
  NXV86_06030 (fragment) [UVO99556.1]
  NXV86_02565 [UVO98941.1]
  NXV86_23850 [UVO97837.1]
  NXV86_02820 [UVO98990.1]
  NXV86_02855 [UVO98997.1]
  NXV86_06035 (fragment) [UVO99557.1]
  NXV86_06610 [UVO99657.1]
  NXV86_06235 [UVO99591.1]
  NXV86_06580 [UVO99652.1]
  NXV86_23875 [UVO97841.1]
  NXV86_02850 [UVO98996.1]
  NXV86_06165 [UVO99581.1]
  NXV86_00220 [UVO98534.1]
  NXV86_13110 [UVO96004.1]
  NXV86_16465 [UVO96587.1]
  NXV86_01845 [UVO98817.1]
  NXV86_00185 [UVO98529.1]
  NXV86_00265 [UVO98541.1]
  NXV86_16775 [UVO96634.1]
  NXV86_05030 (fragment) [UVO99382.1]
GH43+CBM6
  NXV86_02575 [UVO98943.1]
  NXV86_06570 [UVO99651.1]
GH43+CBM91
  NXV86_07225 [UVO99762.1]
  NXV86_13075 [UVO95997.1]
  NXV86_16325 [UVO96565.1]
  NXV86_19345 [UVO97074.1]
  NXV86_06210 [UVO99588.1]
  NXV86_02135 [UVO98867.1]
  NXV86_02580 [UVO98944.1]
  NXV86_11700 [UVP00530.1]
GH43+CBM91+CBM6
  NXV86_03460 [UVO99100.1]
GH43+CBM91+GH10
  NXV86_02130 [UVP00773.1]
GH43+CBMnc
  NXV86_07230 [UVO99763.1]
GH43+GH16
  NXV86_00305 [UVO98548.1]
GH43+GH35+CBM32
  NXV86_00145 [UVO98522.1]
GH43+GH43
  NXV86_05485 [UVO99456.1]
  NXV86_00245 (fragment) [UVP00946.1]
GH50
  NXV86_03685 [UVO99137.1]
GH51
  NXV86_04710 (fragment) [UVO99322.1]
  NXV86_00230 [UVO98536.1]
  NXV86_00195 [UVO98531.1]
  NXV86_23915 [UVO97848.1]
  NXV86_00235 [UVO98537.1]
  NXV86_23845 [UVO97836.1]
  NXV86_06925 [UVO99712.1]
GH53
  NXV86_25665 [UVO98153.1]
  NXV86_25705 [UVO98159.1]
GH57
  NXV86_12690 [UVP00703.1]
GH63
  NXV86_03935 [UVO99180.1]
GH65
  NXV86_19435 [UVO97088.1]
  NXV86_25770 [UVO98171.1]
GH66
  NXV86_19415 [UVO97084.1]
GH67
  NXV86_13100 [UVO96002.1]
GH73
  NXV86_17680 [UVO96789.1]
GH73+CBM50+CBM50
  NXV86_18635 [UVO96959.1]
GH78
  NXV86_16785 [UVP00867.1]
  NXV86_06955 [UVO99717.1]
  NXV86_16870 [UVO96650.1]
GH78+GH33
  NXV86_11710 [UVP00532.1]
GH88
  NXV86_16320 [UVO96564.1]
  NXV86_04345 [UVO99256.1]
  NXV86_16360 [UVO96569.1]
  NXV86_24385 [UVO97934.1]
  NXV86_12360 [UVP00647.1]
  NXV86_00515 [UVO98585.1]
  NXV86_23750 [UVO97822.1]
  NXV86_25255 [UVO98083.1]
GH89
  NXV86_07600 [UVO99826.1]
  NXV86_06380 [UVO99616.1]
GH92
  NXV86_07635 [UVO99832.1]
  NXV86_12900 [UVP00741.1]
  NXV86_12750 [UVP00714.1]
  NXV86_12765 [UVP00717.1]
  NXV86_01490 [UVO98756.1]
  NXV86_08650 [UVP00013.1]
  NXV86_12805 [UVP00724.1]
  NXV86_10150 [UVP00266.1]
  NXV86_01095 [UVO98682.1]
  NXV86_08590 [UVP00002.1]
  NXV86_02845 [UVO98995.1]
  NXV86_08640 [UVP00011.1]
GH95
  NXV86_05555 [UVO99467.1]
  NXV86_02825 [UVO98991.1]
  NXV86_02885 [UVO99003.1]
  NXV86_07005 [UVO99726.1]
GH97
  NXV86_05420 [UVO99445.1]
  NXV86_06180 [UVO99584.1]
  NXV86_25350 [UVO98101.1]
  NXV86_13375 [UVO96052.1]
  NXV86_12800 [UVP00723.1]
  NXV86_14180 (fragment) [UVO96198.1]
  NXV86_06160 [UVO99580.1]
  NXV86_06960 [UVO99718.1]
  NXV86_16380 [UVO96573.1]
  NXV86_19425 [UVO97086.1]
  NXV86_01840 [UVO98816.1]
  NXV86_14175 (fragment) [UVO96197.1]
  NXV86_06215 [UVO99589.1]
  NXV86_04080 [UVO99206.1]
  NXV86_24350 [UVO97927.1]
  NXV86_16330 [UVO96566.1]
GH97+GH43
  NXV86_00240 [UVO98538.1]
GH99
  NXV86_06965 [UVO99719.1]
GH105
  NXV86_25240 [UVO98081.1]
  NXV86_12645 [UVP00695.1]
  NXV86_02495 [UVO98928.1]
  NXV86_24885 [UVO98014.1]
  NXV86_12595 [UVP00839.1]
  NXV86_16815 [UVO96640.1]
  NXV86_25265 [UVO98085.1]
  NXV86_05065 [UVO99387.1]
  NXV86_11595 [UVP00513.1]
  NXV86_05085 [UVO99391.1]
  NXV86_23785 [UVO97827.1]
  NXV86_00250 [UVP00947.1]
GH106
  NXV86_16675 [UVO96618.1]
  NXV86_02530 [UVO98935.1]
GH108
  NXV86_09595 [UVP00170.1]
  NXV86_11290 [UVP00461.1]
GH109
  NXV86_23730 [UVO97821.1]
GH115
  NXV86_00150 [UVP00945.1]
  NXV86_24000 [UVP00916.1]
  NXV86_00170 [UVO98526.1]
  NXV86_12985 [UVP00756.1]
GH116
  NXV86_01520 (fragment) [UVO98762.1]
  NXV86_01515 (fragment) [UVO98761.1]
GH117
  NXV86_04445 [UVO99275.1]
GH125
  NXV86_05350 [UVO99435.1]
GH127
  NXV86_01850 [UVO98818.1]
  NXV86_16860 [UVO96648.1]
  NXV86_01825 [UVO98813.1]
GH128
  NXV86_00285 [UVO98544.1]
GH130
  NXV86_07320 [UVO99777.1]
  NXV86_02005 [UVO98845.1]
  NXV86_08645 [UVP00012.1]
  NXV86_05070 [UVO99388.1]
  NXV86_12910 [UVP00743.1]
GH133
  NXV86_12680 [UVP00701.1]
  NXV86_25630 [UVO98148.1]
GH137+GH2+CBM57+CBM97
  NXV86_16880 [UVO96651.1]
GH139
  NXV86_16690 [UVO96620.1]
GH140
  NXV86_16810 [UVO96639.1]
  NXV86_11650 [UVP00521.1]
GH141
  NXV86_16865 [UVO96649.1]
GH143+GH142
  NXV86_16780 [UVO96635.1]
GH144
  NXV86_08110 [UVO99919.1]
  NXV86_03365 [UVO99086.1]
  NXV86_08105 [UVO99918.1]
GH146
  NXV86_03680 (fragment) [UVO99136.1]
  NXV86_06175 [UVO99583.1]
  NXV86_03675 (fragment) [UVO99135.1]
  NXV86_23910 [UVO97847.1]
GH147
  NXV86_25725 [UVO98163.1]
GH154
  NXV86_00260 [UVO98540.1]
  NXV86_01180 [UVO98699.1]
  NXV86_00350 [UVO98556.1]
GH157
  NXV86_01670 (fragment) [UVO98786.1]
  NXV86_01675 (fragment) [UVO98787.1]
GH159
  NXV86_03690 [UVO99138.1]
GH171
  NXV86_03200 [UVO99059.1]
  NXV86_03240 [UVO99067.1]
GH173
  NXV86_07345 [UVP00809.1]
  NXV86_07340 [UVO99781.1]
GH182
  NXV86_05025 [UVO99381.1]
GH195
  NXV86_10135 [UVP00263.1]
  NXV86_02875 (fragment) [UVO99001.1]
GHnc
  NXV86_27470 [UVO98466.1]
GT1
  NXV86_19465 [UVO97093.1]
GT2
  NXV86_03220 [UVO99063.1]
  NXV86_22000 [UVO97521.1]
  NXV86_27650 [UVO98495.1]
  NXV86_04235 [UVO99235.1]
  NXV86_21510 [UVO97441.1]
  NXV86_00990 [UVO98664.1]
  NXV86_04245 [UVO99237.1]
  NXV86_26615 [UVO98321.1]
  NXV86_00060 [UVO98507.1]
  NXV86_19040 [UVO97021.1]
  NXV86_21820 (fragment) [UVO97487.1]
  NXV86_00985 [UVO98663.1]
  NXV86_24140 [UVO97888.1]
  NXV86_12020 (fragment) [UVP00586.1]
  NXV86_02285 (fragment) [UVO98895.1]
  NXV86_22570 [UVO97624.1]
  NXV86_17000 [UVO96672.1]
  NXV86_02215 [UVO98881.1]
  NXV86_21825 (fragment) [UVO97488.1]
  NXV86_24470 [UVP00920.1]
  NXV86_04225 [UVO99233.1]
  NXV86_19050 [UVO97023.1]
  NXV86_04210 [UVO99230.1]
  NXV86_07470 [UVO99804.1]
  NXV86_04240 [UVO99236.1]
  NXV86_15065 [UVO96351.1]
  NXV86_12040 [UVP00835.1]
  NXV86_18985 [UVO97013.1]
  NXV86_07440 [UVO99798.1]
  NXV86_02290 (fragment) [UVO98896.1]
  NXV86_26595 (fragment) [UVO98317.1]
  NXV86_13725 (fragment) [UVO96118.1]
  NXV86_21795 [UVO97482.1]
  NXV86_11045 [UVP00424.1]
  NXV86_12010 (fragment) [UVP00584.1]
  NXV86_02945 [UVO99015.1]
GT3
  NXV86_18870 [UVO96993.1]
GT4
  NXV86_07445 [UVO99799.1]
  NXV86_26650 [UVO98328.1]
  NXV86_19035 [UVO97020.1]
  NXV86_13440 (fragment) [UVO96064.1]
  NXV86_19995 (fragment) [UVO97185.1]
  NXV86_22085 [UVO97537.1]
  NXV86_22890 [UVO97676.1]
  NXV86_20000 (fragment) [UVO97186.1]
  NXV86_04200 (fragment) [UVO99228.1]
  NXV86_13715 (fragment) [UVO96116.1]
  NXV86_04205 (fragment) [UVO99229.1]
  NXV86_22075 (fragment) [UVO97536.1]
  NXV86_02195 [UVO98877.1]
  NXV86_20005 (fragment) [UVO97187.1]
  NXV86_13720 (fragment) [UVO96117.1]
  NXV86_19045 [UVO97022.1]
  NXV86_04195 [UVO99227.1]
  NXV86_17025 [UVO96677.1]
  NXV86_19985 [UVO97183.1]
  NXV86_24145 (fragment) [UVO97889.1]
  NXV86_02210 [UVO98880.1]
  NXV86_17040 [UVO96680.1]
  NXV86_04220 [UVO99232.1]
  NXV86_22900 (fragment) [UVO97678.1]
  NXV86_13435 (fragment) [UVO96063.1]
  NXV86_02205 [UVO98879.1]
  NXV86_26640 (fragment) [UVO98326.1]
  NXV86_07450 [UVO99800.1]
  NXV86_20775 (fragment) [UVP00894.1]
  NXV86_12685 [UVP00702.1]
  NXV86_24125 (fragment) [UVO97886.1]
  NXV86_01000 [UVO98666.1]
  NXV86_24100 [UVO97882.1]
  NXV86_13410 [UVO96058.1]
  NXV86_19070 [UVO97027.1]
  NXV86_26670 [UVO98331.1]
  NXV86_04215 [UVO99231.1]
GT5
  NXV86_12700 (fragment) [UVP00705.1]
GT11
  NXV86_19055 [UVO97024.1]
GT14
  NXV86_13660 [UVO96106.1]
GT19
  NXV86_11190 (LpxB) [UVP00447.1]
GT26
  NXV86_12055 (fragment) [UVP00592.1]
GT30
  NXV86_08795 [UVP00033.1]
GT32
  NXV86_22905 (fragment) [UVO97679.1]
  NXV86_26610 [UVO98320.1]
  NXV86_26630 [UVO98324.1]
GT35
  NXV86_18875 [UVO96994.1]
GT51
  NXV86_13160 [UVO96014.1]
  NXV86_22685 (MtgA) [UVO97643.1]
  NXV86_20500 [UVO97267.1]
GT113
  NXV86_10635 [UVP00351.1]
GT119
  NXV86_03795 [UVO99158.1]
GT128
  NXV86_20020 (fragment) [UVO97190.1]
GT131
  NXV86_21840 [UVO97491.1]
GTnc
  NXV86_22535 [UVO97617.1]
  NXV86_19075 [UVO97028.1]
  NXV86_18765 [UVO96979.1]
PL1
  NXV86_16705 [UVO96623.1]
  NXV86_24890 [UVO98015.1]
  NXV86_25010 [UVO98037.1]
  NXV86_02465 [UVO98923.1]
  NXV86_11845 [UVP00559.1]
PL6
  NXV86_25375 (fragment) [UVO98106.1]
  NXV86_25380 (fragment) [UVO98107.1]
PL8
  NXV86_04430 [UVO99273.1]
  NXV86_04460 [UVP00787.1]
  NXV86_25235 [UVO98080.1]
  NXV86_24330 [UVO97923.1]
PL10
  NXV86_10585 (PelA) [UVP00342.1]
PL10+CE8
  NXV86_14140 (PelA) (fragment) [UVP00850.1]
PL11
  NXV86_02525 [UVO98934.1]
PL13
  NXV86_00480 [UVO98579.1]
PL15
  NXV86_00545 [UVP00949.1]
PL17
  NXV86_10145 [UVP00265.1]
PL21
  NXV86_03940 [UVO99181.1]
PL27
  NXV86_00180 [UVO98528.1]
PL33
  NXV86_14225 [UVO96205.1]
PL35
  NXV86_24390 [UVO97935.1]
  NXV86_12355 [UVP00646.1]
PL38
  NXV86_25245 [UVO98082.1]
PL38+GH88
  NXV86_04530 [UVO99289.1]
PL40
  NXV86_16545 [UVO96599.1]
PL42
  NXV86_00255 [UVO98539.1]
CE4
  NXV86_06735 [UVO99680.1]
  NXV86_11065 [UVP00427.1]
CE6+GH95
  NXV86_13045 [UVP00764.1]
CE7
  NXV86_02055 [UVO98854.1]
  NXV86_11615 [UVP00516.1]
CE8
  NXV86_03525 (fragment) [UVO99111.1]
  NXV86_11850 [UVP00560.1]
  NXV86_11600 [UVP00514.1]
CE11
  NXV86_12170 [UVP00612.1]
CE12
  NXV86_00175 [UVO98527.1]
CE12+CE12
  NXV86_10020 [UVP00823.1]
CE15
  NXV86_24415 (fragment) [UVO97939.1]
  NXV86_03385 [UVO99090.1]
CE19
  NXV86_16795 [UVO96637.1]
CE20
  NXV86_24360 (fragment) [UVO97929.1]
  NXV86_10140 [UVP00264.1]
  NXV86_08605 (fragment) [UVP00005.1]
  NXV86_23070 (fragment) [UVO97708.1]
  NXV86_13125 [UVO96007.1]
  NXV86_24355 (fragment) [UVO97928.1]
  NXV86_10065 [UVP00251.1]
  NXV86_23065 (fragment) [UVO97707.1]
  NXV86_12990 [UVP00841.1]
  NXV86_16685 [UVP00866.1]
  NXV86_08600 (fragment) [UVP00004.1]
  NXV86_05010 [UVO99378.1]
CEnc
  NXV86_24830 [UVO98004.1]
CBM13
  NXV86_06895 [UVO99708.1]
CBM20+CBM20+GH77
  NXV86_00020 [UVO98499.1]
CBM32
  NXV86_00315 [UVO98550.1]
  NXV86_06915 [UVO99711.1]
CBM35
  NXV86_14185 [UVO96199.1]
  NXV86_00200 [UVO98532.1]
CBM50
  NXV86_19525 [UVO97104.1]
  NXV86_00915 [UVO98654.1]
CBM50+CBM50+CBM50
  NXV86_21330 [UVO97408.1]
CBM51
  NXV86_25285 [UVO98089.1]
CBM51+GH27
  NXV86_06230 [UVO99590.1]
  NXV86_23030 [UVO97700.1]
CBM62
  NXV86_07020 (fragment) [UVO99729.1]
  NXV86_04705 [UVO99321.1]
  NXV86_07015 (fragment) [UVO99728.1]
CBM93+GH33
  NXV86_11790 [UVP00548.1]
CBMnc
  NXV86_06045 [UVO99559.1]
  NXV86_05590 [UVO99473.1]
  NXV86_02340 [UVO98904.1]
  NXV86_04715 (fragment) [UVO99323.1]
  NXV86_00675 [UVO98613.1]
  NXV86_13280 [UVO96035.1]